MapMan bin: Cell wall organisation > hemicellulose > xyloglucan > biosynthesis > 1,6-alpha-xylosyltransferase (XXT)
Species: Lotus japonicus
Database: MapMan bin assignment (MapMan store resource 543)
Identifier: 21.2.1.1.2
Parent bin: Cell wall organisation > hemicellulose > xyloglucan > biosynthesis

Genes assigned to this bin (5):
- lotjagi1g1v0194500
- lotjagi1g1v0766100
- lotjagi4g1v0251100
- lotjagi4g1v0341600
- lotjagi6g1v0249700
